Organism: Davidia involucrata
Source: MapMan bin assignment (PLAZA 5.0)

Genes assigned to this bin (8):
Dinv11696, Dinv17592, Dinv21292, Dinv21301, Dinv21302, Dinv24487, Dinv25692, Dinv33382

MapMan bin: Carbohydrate metabolism > oxidative pentose phosphate pathway > oxidative phase > glucose-6-phosphate dehydrogenase
Identifier: 3.9.1.1
Parent bin: Carbohydrate metabolism > oxidative pentose phosphate pathway > oxidative phase
